One subsystem of EMBL GEMs Paenibacillus rhizosphaerae FSL R5 0378, a genome-scale metabolic model of Paenibacillus rhizosphaerae FSL R5 0378: 3 reactions and 3 genes.
The model file names no subsystems; reactions are grouped by the subsystem or pathway that their identifiers have in BiGG, VMH, KEGG or MetaCyc, so a group may be only a fragment of its pathway.

reaction | equation | compartment | EC | gene rule | PMID
Adenylate kinase (Inorganic triphosphate) | AMP + Inorganic triphosphate ⇌ ADP + Diphosphate | cytosol | 2.7.4.3 | WP_076176754.1 | -
CMP deaminase | CMP + H+ + H2O → Ammonium + UMP | cytosol | 3.5.4.12 | WP_076169763.1 | -
CTP synthase  NH3 | ATP + Ammonium + UTP → ADP + CTP + 2 H+ + Phosphate | cytosol | 6.3.4.2 | WP_076176958.1 | -

Genes: WP_076176754.1, WP_076169763.1, WP_076176958.1

Subsystem: Nucleotide Metabolism